Alpha-ribazole biosynthesis in Streptomyces subrutilus

Class: Nucleoside biosynthesis. Proteins placed by automatic annotation (unreviewed entries).

Sub-pathway: alpha-ribazole from 5,6-dimethylbenzimidazole
Step 1 of 2: nicotinate-nucleotide--dimethylbenzimidazole phosphoribosyltransferase (EC 2.4.2.21). Genes: cobT (BGK67_07430, A0A1E5PNS1), cobT (BGK67_10425, A0A1E5PQA4), cobT (CP968_23830, A0A5P2UPW3), cobT (CP968_26775, A0A5P2UV65)
  5,6-dimethylbenzimidazole + nicotinate beta-D-ribonucleotide = alpha-ribazole 5'-phosphate + nicotinate + H(+) [RHEA:11196]
